MapMan bin: DNA damage response > homologous recombination repair (HR) > Smc5-Smc6 complex > NSE1-NSE3-NSE4 subcomplex
Species: Selaginella moellendorffii
Database: MapMan bin assignment (PLAZA 5.0)
Identifier: 14.3.6.2
Parent bin: DNA damage response > homologous recombination repair (HR) > Smc5-Smc6 complex
Child terms with annotated genes: DNA damage response > homologous recombination repair (HR) > Smc5-Smc6 complex > NSE1-NSE3-NSE4 subcomplex > Kleisin-like bridging component NSE4 (4); DNA damage response > homologous recombination repair (HR) > Smc5-Smc6 complex > NSE1-NSE3-NSE4 subcomplex > ubiquitin ligase component NSE1 (1)

DNA damage response > homologous recombination repair (HR) > Smc5-Smc6 complex > NSE1-NSE3-NSE4 subcomplex > Kleisin-like bridging component NSE4 (4):
SMO361G0706, SMO144G0093, SMO118G0523, SMO361G0146

DNA damage response > homologous recombination repair (HR) > Smc5-Smc6 complex > NSE1-NSE3-NSE4 subcomplex > ubiquitin ligase component NSE1 (1):
SMO239G0090
